C5-Branched dibasic acid metabolism - Pseudomonas donghuensis
KEGG pathway pdw00660
Organism: Pseudomonas donghuensis (Prokaryotes > Bacteria > other Gammaproteobacteria > Pseudomonas)
Genes are placed on KEGG's reference pathway by orthology. The organism may not use every step.
Class: Metabolism > Carbohydrate metabolism

Isoleucine biosynthesis, pyruvate => 2-oxobutanoate (module M00535, partly present)
1. Pyruvate => (R)-2-Methylmalate. Reaction R07399. No gene is listed for this step.
2. (R)-2-Methylmalate <=> 2-Methylmaleate. (R)-2-Methylmalate <=> 2-Methylmaleate + H2O (R03896, EC 4.2.1.35). Catalysed by 3-isopropylmalate/(R)-2-methylmalate dehydratase large subunit: leuC (BV82_4028); 3-isopropylmalate/(R)-2-methylmalate dehydratase small subunit: leuD (BV82_4027).
3. 2-Methylmaleate <=> D-erythro-3-Methylmalate. 2-Methylmaleate + H2O <=> D-erythro-3-Methylmalate (R03898, EC 4.2.1.35). Catalysed by 3-isopropylmalate/(R)-2-methylmalate dehydratase large subunit: leuC; 3-isopropylmalate/(R)-2-methylmalate dehydratase small subunit: leuD.
4. D-erythro-3-Methylmalate <=> 2-Oxobutanoate. 2-Oxobutanoate + CO2 + NADH + H+ <=> D-erythro-3-Methylmalate + NAD+ (R00994, EC 1.1.1.85). Catalysed by 3-isopropylmalate dehydrogenase: leuB (BV82_4025).

Further reactions
Pyruvate => (S)-2-Acetolactate. (S)-2-Acetolactate + CO2 <=> 2 Pyruvate (R00226, EC 2.2.1.6). Catalysed by acetolactate synthase I/II/III large subunit: BV82_4533, BV82_4814; acetolactate synthase I/III small subunit: ilvN (BV82_4813).
trans-Aconitate <=> cis-Aconitate (R02244, EC 5.3.3.7). Catalysed by aconitate Delta-isomerase: BV82_4768.
Itaconate <=> Itaconyl-CoA. ATP + Itaconate + CoA <=> ADP + Orthophosphate + Itaconyl-CoA (R02404, EC 6.2.1.5). Catalysed by succinyl-CoA synthetase alpha subunit: sucD (BV82_1044); succinyl-CoA synthetase beta subunit: sucC (BV82_1043).
